EMBL GEMs Acidithiobacillus caldus ATCC 51756, a genome-scale metabolic model of Acidithiobacillus caldus ATCC 51756: subsystems with one or two reactions
The model file names no subsystems; reactions are grouped by the subsystem or pathway that their identifiers have in BiGG, VMH, KEGG or MetaCyc, so a group may be only a fragment of its pathway.

- N-Acetyl-D-glucosamine 6-phosphate ⇌ N-Acetyl-D-glucosamine 1-phosphate in the cytosol. Phosphoacetylglucosamine mutase (EC 5.4.2.3), no gene assigned.
Subsystem: Aminosugars metabolism

- ATP + CoA + Propionate (n-C3:0) → AMP + Propanoyl-CoA + Diphosphate in the cytosol. Acetyl-CoA synthase (propionate) (EC 6.2.1.17), encoded by WP_004872038.1.
- ATP + Bicarbonate + Propanoyl-CoA → ADP + H+ + (S)-Methylmalonyl-CoA + Phosphate in the cytosol. Propionyl-CoA carboxylase (EC 6.4.1.3), no gene assigned.
Subsystem: Propanoate metabolism

- ATP + Deoxycytidine → ADP + DCMP + H+ in the cytosol. Deoxycytidine kinase (EC 2.7.1.145, 2.7.1.213, 2.7.1.74), no gene assigned.
- ATP + Deoxyinosine → ADP + DIMP in the cytosol. Deoxyinosine kinase, encoded by WP_004872007.1.
Subsystem: Nucleotides and nucleic acids

- AMP + Inorganic triphosphate ⇌ ADP + Diphosphate in the cytosol. Adenylate kinase (Inorganic triphosphate) (EC 2.7.4.3), encoded by WP_081254358.1.
- ATP + Ammonium + UTP → ADP + CTP + 2 H+ + Phosphate in the cytosol. CTP synthase  NH3 (EC 6.3.4.2), encoded by WP_004872657.1.
Subsystem: Nucleotide Metabolism

- Adenosine + GTP → AMP + GDP + H+ in the cytosol. Adenosine kinase, encoded by WP_004870399.1.
- Adenosine + DGTP → AMP + DGDP + H+ in the cytosol. Adenosine kinase, encoded by WP_004870399.1.
Subsystem: Purine synthesis

- Acetamide [extracellular space] ⇌ Acetamide [cytosol]. Acetamide transport, extracellular, no gene assigned.
Subsystem: Transport of unknown mechanism

- 5-amino-1-(5-phospho-D-ribosyl)imidazole + H2O → 4-Amino-5-hydroxymethyl-2-methylpyrimidine + Glycolaldehyde + 0.5 O2 + Phosphate in the cytosol. 4 amino 5 hydroxymethyl 2 methylpyrimidine synthetase, encoded by WP_004868416.1.
Subsystem: Coenzymes and prosthetic groups

- 5-amino-1-(5-phospho-D-ribosyl)imidazole + ATP + CO2 + H2O → 5-amino-1-(5-phospho-D-ribosyl)imidazole-4-carboxylate + ADP + 2 H+ + Phosphate in the cytosol. Phosphoribosylaminoimidazole carboxylase  ATP dependent, encoded by WP_004869034.1 and WP_004869037.1.
Subsystem: Purine metabolism (De novo)

- 5-amino-1-(5-phospho-D-ribosyl)imidazole + CO2 ⇌ 5-amino-1-(5-phospho-D-ribosyl)imidazole-4-carboxylate + H+ in the cytosol. Phosphoribosylaminoimidazole carboxylase (EC 4.1.1.21), encoded by WP_004869034.1 and WP_004869037.1.
Subsystem: IMP Biosynthesis

- D-Glyceraldehyde + H+ + NADPH → Glycerol + NADP+ in the cytosol. Alcohol dehydrogenase  glycerol  NADP (EC 1.1.1.72), encoded by WP_004871925.1 or WP_004873294.1.
- D-Glyceraldehyde + H2O + NAD+ → (R)-Glycerate + 2 H+ + NADH in the cytosol. D-Glyceraldehyde dehydrogenase (EC 1.2.1.3), no gene assigned.
Subsystem: Glycerolipid metabolism

- H2O + Acetamide → Acetate + Ammonium in the cytosol. Amidase (EC 3.5.1.4), encoded by WP_040131316.1.
Subsystem: Other Amino Acid Metabolism

- ATP [cytosol] + H2O [cytosol] + L-Asparagine [extracellular space] → ADP [cytosol] + L-Asparagine [cytosol] + H+ [cytosol] + Phosphate [cytosol]. L-asparagine transport via ABC system, no gene assigned.
Subsystem: ATP-driven transport

- CoA + 4 H+ + O-Succinylbenzoyl-CoA ⇌ Succinyl-CoA + Benzoyl-CoA in the cytosol. Benzoylsuccinyl-CoA thiolase, no gene assigned.
- 4 H+ + Succinyl-CoA + Benzoate ⇌ Succinate + Benzoyl-CoA in the cytosol. Succinyl:benzoate CoA transferase, no gene assigned.
Subsystem: Aromatic Compound degradation

- ATP + Deoxyadenosine → ADP + DAMP + H+ in the cytosol. Deoxyadenosine kinase (EC 2.7.1.76), no gene assigned.
- ATP + Deoxyguanosine → ADP + DGMP + H+ in the cytosol. Deoxyguanosine kinase (EC 2.7.1.113, 2.7.1.145, 2.7.1.74), encoded by WP_004872007.1.
Subsystem: Purine metabolism

- (S)-Dihydroorotate + Menaquinone 6 ⇌ Orotate + Menaquinol 6 in the cytosol. DHORD3 (EC 1.3.3.1), encoded by WP_004870902.1.
Subsystem: UTP/CTP de novo Synthesis

- GTP + 3 H2O → Formate + 2 H+ + Diphosphate + 2 5 Diamino 6 hydroxy 4 5 phosphoribosylamino pyrimidine in the cytosol. GTP cyclohydrolase II, encoded by WP_004870720.1.
- H+ + H2O + 2 5 Diamino 6 hydroxy 4 5 phosphoribosylamino pyrimidine → 5-Amino-6-(5'-phosphoribosylamino)uracil + Ammonium in the cytosol. Diaminohydroxyphosphoribosylaminopyrimidine deaminase, encoded by WP_004870718.1.
Subsystem: Riboflavin metabolism

- ATP + CoA + Hexadecanoate (n-C16:0) → AMP + Palmitoyl-CoA (n-C16:0CoA) + Diphosphate in the cytosol. Fatty acid  CoA ligase  hexadecanoate (EC 6.2.1.3), encoded by WP_004869112.1.
Subsystem: Fatty acid activation

- D-Fructose 1-phosphate ⇌ Dihydroxyacetone phosphate + D-Glyceraldehyde in the cytosol. D Fructose 1 phosphate D glyceraldehyde 3 phosphate lyase (EC 4.1.2.13), encoded by WP_014002911.1.
- GTP + H+ + D-Mannose 1-phosphate → GDP-D-mannose + Diphosphate in the cytosol. Mannose 1 phosphate guanylyltransferase (EC 2.7.7.13), encoded by WP_004870453.1.
Subsystem: Fructose and mannose metabolism

- Formate + NAD+ → CO2 + NADH in the cytosol. Formate dehydrogenase (EC 1.2.1.2), encoded by WP_004872210.1 and WP_004872212.1.
Subsystem: Methane metabolism

- Methanesulfonate + O2 + Flavin mononucleotide reduced → Formaldehyde + FMN + H+ + H2O + Sulfite in the cytosol. FmnRD dependent monooxygenase  methanesulfonate, encoded by WP_004870873.1.
Subsystem: Phosphate and sulfur

- 2 Fe3+ [extracellular space] + Ubiquinol [cytosol] → 2 Fe2+ [extracellular space] + 2 H+ [extracellular space] + Ubiquinone [cytosol]. Quinon:iron(III) oxidoreductase, no gene assigned.
- 3 H+ [cytosol] + NADH [cytosol] + Ubiquinone [cytosol] → NAD+ [cytosol] + 2 H+ [extracellular space] + Ubiquinol [cytosol]. NADH dehydrogenase, encoded by WP_004868928.1 or WP_004869829.1.
Subsystem: Energy Metabolism

- 5,6,7,8-Tetrahydrofolate + S Aminomethyldihydrolipoylprotein → 5,10-Methylenetetrahydrofolate + Ammonium + Dihydrolipolprotein in the cytosol. Glycine cleavage complex (EC 2.1.2.10), no gene assigned.
Subsystem: One carbon pool by folate

- ATP + (R)-Glycerate → 3-Phospho-D-glycerate + ADP + H+ in the cytosol. Glycerate kinase (EC 2.7.1.31), encoded by WP_064306320.1.
Subsystem: Glyoxylate Metabolism

- Glycolate + O2 → Glyoxylate + Hydrogen peroxide in the cytosol. Glycolate oxidase (EC 1.1.3.15), encoded by WP_004872004.1 or (WP_004868668.1 and WP_004868670.1 and WP_004868672.1).
Subsystem: Glyoxylate and dicarboxylate metabolism

- (R)-S-Lactoylglutathione ⇌ Reduced glutathione + Methylglyoxal in the cytosol. Glyoxalase I; Ni-dependent (EC 4.4.1.5), encoded by WP_004868749.1.
- ATP + D-Ribulose 5-phosphate → ADP + H+ + D-Ribulose 1,5-bisphosphate in the cytosol. Phosphoribulokinase (EC 2.7.1.19), no gene assigned.
Subsystem: Calvin cycle/Pentose phosphate pathway

- 2 Reduced glutathione + Hydrogen peroxide → Oxidized glutathione + 2 H2O in the cytosol. Glutathione peridoxase (EC 1.11.1.9), encoded by WP_004873265.1.
- Reduced glutathione + H2O → Cys-Gly + L-Glutamate in the cytosol. Glutathione hydralase (periplasmic) (EC 3.4.19, 3.4.19.13), no gene assigned.
Subsystem: Glutathione metabolism

- CO2 + H2O ⇌ H+ + Bicarbonate in the cytosol. HCO3 equilibration reaction (EC 4.2.1.1), encoded by WP_038471897.1 (can also be spontaneous).
Subsystem: Butanoate metabolism

- 2-Hydroxyhepta-2-4-dienedioate ⇌ 2-Oxohept-3-ene-1,7-dioate in the cytosol. 2-hydroxyhepta-2,4-diene-1,7-dioate isomerase, encoded by WP_004872208.1.
Subsystem: Tyrosine metabolism

- Menaquinol 8 + 2 Pyruvate + Dihydrolipoyl carrier protein LarG ⇌ 2 D-Lactate + Menaquinone 8 + Lipoyl carrier protein LarG in the cytosol. Lactate dehydrogenase, no gene assigned.
Subsystem: Anaplerotic Pathway

- 2-Methylcitrate ⇌ Methylisocitrate in the cytosol. Methyl cis aconitase, no gene assigned.
Subsystem: Carbohydrates and related molecules

- D-Glucose 6-phosphate → 1D-myo-Inositol 1-phosphate in the cytosol. Myo Inositol 1 phosphate synthase (EC 5.5.1.4), no gene assigned.
Subsystem: Inositol phosphate metabolism

- 3 H2O + 3 NADP+ + Methanethiol ⇌ 4 H+ + Methanesulfonate + 3 NADPH in the cytosol. Metanesulfonate reductase  NADPH2 (EC 1.8.2.2), no gene assigned.
- 2 Reduced glutathione + Thiosulfate ⇌ Oxidized glutathione + Hydrogen sulfide + Sulfite in the cytosol. Thiosulfate Reductase (EC 2.8.1.3), no gene assigned.
Subsystem: Sulfur metabolism

- H+ + Ammonia ⇌ Ammonium in the cytosol. Ammomnium proton dissociation, spontaneous (no gene).
Subsystem: Other

- ATP + H2O → ADP + H+ + Phosphate in the cytosol. Nucleoside-triphosphatase (ATP) (EC 3.6.4.9), encoded by WP_004868853.1 or WP_004868905.1 or WP_004871060.1.
- ATP + H2O → ADP + H+ + Phosphate in the cytosol. ATP maintenance requirement (EC 3.6.1.15, 3.6.1.3, 3.6.1.5), spontaneous (no gene).
Subsystem: Biomass and maintenance functions

- Nitrate + Reduced thioredoxin → H2O + Nitrite + Oxidized thioredoxin in the cytosol. NTRARz, encoded by WP_004871222.1.
Subsystem: Nitrite metabolism

- N2-Acetyl-L-ornithine + L-Glutamate ⇌ N-Acetyl-L-glutamate + Ornithine in the cytosol. Ornithine transacetylase (EC 2.3.1.35), encoded by WP_004869101.1.
Subsystem: Amino Acid Metabolism

- Chorismate + Ammonium → 4-amino-4-deoxychorismate + H2O in the cytosol. PABB (EC 2.6.1.85), encoded by WP_004868362.1.
Subsystem: Folate biosynthesis

- H+ + Pyruvate + Lipoamide → CO2 + S-Acetyldihydrolipoamide in the cytosol. Pyruvate dehydrogenase (lipoamide) (EC 1.2.4.1), encoded by WP_004870307.1 or WP_038472935.1.
- CoA + S-Acetyldihydrolipoamide ⇌ Acetyl-CoA + Dihydrolipoamide in the cytosol. Pyruvate dehydrogenase (dihydrolipoamide) reversible (EC 2.3.1.12), encoded by WP_038471495.1.
Subsystem: Gluconeogenesis

- NAD+ + Dihydrolipoamide → H+ + NADH + Lipoamide in the cytosol. Pyruvate dehydrogenase (dihydrolipoamide dehydrogenase) reversible (EC 1.8.1.4), encoded by WP_038471495.1 or WP_038472935.1.
Subsystem: TCA cycle

- ATP + Diphosphate → ADP + Inorganic triphosphate in the cytosol. Polyphosphate kinase, encoded by WP_004871697.1 or WP_004873134.1.
- ATP + Phosphate → ADP + Diphosphate in the cytosol. Polyphosphate kinase, encoded by WP_004871697.1.
Subsystem: Respiration

- O2 + D-Ribulose 1,5-bisphosphate → 2-Phosphoglycolate + 3-Phospho-D-glycerate + 2 H+ in the cytosol. Ribulose-bisphosphate carboxylase (EC 4.1.1.39), encoded by WP_004871237.1 and WP_004871240.1.
Subsystem: Carbon fixation

- CO2 + H2O + D-Ribulose 1,5-bisphosphate → 2 3-Phospho-D-glycerate + 2 H+ in the cytosol. Ribulose-bisphosphate carboxylase (EC 4.1.1.39), encoded by WP_004872227.1 or (WP_004871237.1 and WP_004871240.1).
Subsystem: Central Metabolism

- ATP + H+ + Sulfate → Adenosine 5'-phosphosulfate + Diphosphate in the cytosol. Sulfate adenylyltransferase (EC 2.7.7.4), encoded by WP_004868315.1.
Subsystem: Nucleotides

- D-Fructose 6-phosphate + UDPglucose → H+ + Sucrose 6-phosphate + UDP in the cytosol. Sucrose phosphate synthase (EC 2.4.1.14), encoded by WP_004872342.1.
Subsystem: Glycogen and sucrose metabolism

- H+ + NADPH + Succinyl-CoA ⇌ CoA + NADP+ + Succinic semialdehyde in the cytosol. Succinyl-coA reductase (NADPH) (EC 1.2.1.76), no gene assigned.
Subsystem: Oxidoreduction of electron transfer metabolites

- DTDP-L-rhamnose + NADP+ ⇌ DTDP-4-dehydro-6-deoxy-L-mannose + H+ + NADPH in the cytosol. DTDP-4-dehydrorhamnose reductase (EC 1.1.1.133), no gene assigned.
Subsystem: Lipopolysaccharide biosynthesis

- Hydrogen peroxide + Reduced thioredoxin → 2 H2O + Oxidized thioredoxin in the cytosol. Hydrogen peroxide reductase (thioredoxin) (EC 1.11.1.16), encoded by (WP_004870713.1 and WP_004872218.1) or (WP_004871024.1 and WP_004872218.1).
Subsystem: Cofactor and Prosthetic Group Metabolism

- DUMP + Reduced FMN + 5,10-Methylenetetrahydrofolate → DTMP + FMN + 5,6,7,8-Tetrahydrofolate in the cytosol. TMDSf (EC 2.1.1.45), no gene assigned.
Subsystem: Nucleotide interconversion